Protein export - Malania oleifera
KEGG pathway mof03060
Organism: Malania oleifera (Eukaryotes > Plants > Eudicots > Ximeniaceae)
The steps and any description are KEGG's general ones. This genome's genes are matched to them by orthology.
Class: Genetic Information Processing > Folding, sorting and degradation

The protein export is the active transport of proteins from the cytoplasm to the exterior of the cell, or to the periplasmic compartment in Gram-negative bacteria. The sec dependent pathway is the general protein export system that transports newly synthesized proteins into or across the cell membrane. The translocation channel is formed from a conserved trimeric membrane protein complex, called the Sec61/SecY complex. The twin-arginine translocation (Tat) pathway is another protein transport system that transports folded proteins in bacteria, archaea, and chloroplasts. Many Tat systems comprise three functionally different membrane proteins, TatA, TatB, and TatC, but TatA and TatE seem to have overlapping functions, with TatA having by far the more important role.

## Genes
* 131144661: ALBINO3-like protein 1, chloroplastic [K03217]
* 131149550: inner membrane protein PPF-1, chloroplastic isoform X1 [K03217]
* 131157413: mitochondrial inner membrane protein OXA1-like [K03217]
* 131154923: protein translocase subunit SecA, chloroplastic isoform X1 [K03070; EC 7.4.2.8]
* 131162013: protein translocase subunit SECA2, chloroplastic isoform X1 [K03070; EC 7.4.2.8]
* 131152865: signal recognition particle subunit SRP54, chloroplastic isoform X1 [K03106; EC 3.6.5.4]
* 131157630: signal recognition particle subunit SRP54 2 [K03106; EC 3.6.5.4]
* 131166612: cell division protein FtsY homolog, chloroplastic [K03110]
* 131144607: uncharacterized protein LOC131144607 [K10956]
* 131151195: uncharacterized protein LOC131151195 [K10956]
* 131157943: preprotein translocase subunit SCY1, chloroplastic [K10956]
* 131167129: uncharacterized protein LOC131167129 [K10956]
* 131159935: protein transport protein Sec61 subunit beta [K09481]
* 131164319: protein transport protein Sec61 subunit beta-like [K09481]
* 131145617: protein transport protein Sec61 subunit gamma-like [K07342]
* 131160587: protein transport protein Sec61 subunit gamma-like [K07342]
* 131160590: protein transport protein Sec61 subunit gamma [K07342]
* 131147845: uncharacterized protein LOC131147845 [K12275]
* 131146396: dnaJ protein ERDJ2A-like [K09540]
* 131152219: dnaJ protein ERDJ2-like [K09540]
* 131153955: LOW QUALITY PROTEIN: heat shock 70 kDa protein BIP2-like [K09490; EC 5.6.1.10]
* 131157959: luminal-binding protein [K09490; EC 5.6.1.10]
* 131163971: signal recognition particle 9 kDa protein [K03109]
* 131150481: signal recognition particle 14 kDa protein [K03104]
* 131144691: uncharacterized protein LOC131144691 [K03108]
* 131160023: uncharacterized protein LOC131160023 [K03107]
* 131165725: signal recognition particle 19 kDa protein-like [K03105]
* 131165730: signal recognition particle 19 kDa protein isoform X1 [K03105]
* 131157271: uncharacterized protein LOC131157271 [K13431]
* 131146150: uncharacterized protein LOC131146150 [K12272]
* 131165396: ATPase GET3B-like [K01551; EC 7.3.2.7, 7.3.-.-]
* 131165897: ATPase GET3A [K01551; EC 7.3.2.7, 7.3.-.-]
* 131167102: protein GET4 [K23387]
* 131157889: ubiquitin-like domain-containing protein CIP73 isoform X1 [K23390]
* 131162045: small glutamine-rich tetratricopeptide repeat-containing protein 2 isoform X1 [K16365]
* 131153503: protein GET1 isoform X1 [K22384]
* 131157571: uncharacterized protein LOC131157571 [K27164]
* 131152643: sec-independent protein translocase protein TATA, chloroplastic [K03116]
* 131153492: sec-independent protein translocase protein TATC, chloroplastic [K03118]
* 131158846: chloroplast processing peptidase isoform X1 [K03100; EC 3.4.21.89]
* 131161384: chloroplast processing peptidase-like isoform X1 [K03100; EC 3.4.21.89]
* 131144736: signal peptidase complex subunit 1-like [K12946; EC 3.4.-.-]
* 131167011: signal peptidase complex subunit 2 [K12947; EC 3.4.-.-]
* 131149438: signal peptidase complex subunit 3A-like isoform X1 [K12948; EC 3.4.-.-]
* 131150222: signal peptidase complex subunit 3A-like isoform X1 [K12948; EC 3.4.-.-]
* 131152985: signal peptidase complex subunit 3B-like isoform X1 [K12948; EC 3.4.-.-]
* 131157242: uncharacterized protein LOC131157242 [K13280; EC 3.4.21.89]
* 131144865: mitochondrial ATP-independent inner membrane protease subunit 1a-like [K09647; EC 3.4.21.-]
* 131155777: uncharacterized protein LOC131155777 [K09648; EC 3.4.21.-]
* 131168695: uncharacterized protein LOC131168695 [K09648; EC 3.4.21.-]
